L-histidine degradation into L-glutamate in Actinopolyspora saharensis

Class: Amino-acid degradation. Proteins placed by automatic annotation (unreviewed entries).

Sub-pathway: N-formimidoyl-L-glutamate from L-histidine
Step 1 of 3: histidine ammonia-lyase (EC 4.3.1.3). Genes: SAMN04489718_2373 (A0A1H1E4Q0)
  L-histidine = trans-urocanate + NH4(+) [RHEA:21232]
Step 2 of 3: urocanate hydratase (EC 4.2.1.49). Genes: hutU (SAMN04489718_2372, A0A1H1E4Q8)
  4-imidazolone-5-propanoate = trans-urocanate + H2O [RHEA:13101]
Step 3 of 3: imidazolonepropionase (EC 3.5.2.7). Genes: hutI (SAMN04489718_2369, A0A1H1E470)
  4-imidazolone-5-propanoate + H2O = N-formimidoyl-L-glutamate [RHEA:23660]
